Apc
Organism: Mus musculus (translated from human by orthology)
Modification: phosphorylation

Substrates and sites (the sources may list a subunit or partner of the modifying enzyme):
- Ctnnb1: Ser33 [REACH, SIGNOR, Sparser; PMID 19631635, 27768599, 11955436, 16293724, 19303846]; Ser37 [REACH, SIGNOR, Sparser; PMID 26910375, 27768599, 11955436, 16293724, 19303846]; Thr41 [REACH, SIGNOR, Sparser; PMID 19631635, 27768599, 11955436, 19303846, 23151663]
- Lrp6: Ser1490 [SIGNOR; PMID 16341017]
- Psen1: Ser353 [SIGNOR; PMID 17360711]; Ser357 [SIGNOR; PMID 17360711]
- Ror2: Ser864 [SIGNOR; PMID 21078818]